8 > 4
Solanum tuberosum, MapMan bin assignment (Mercator4 v7, UniTato)

Identifier: 8.4
Parent bin: Secondary metabolism
Child terms with annotated genes: 8 > 4 > 1 (8)

8 > 4 > 1 (8):
Soltu.DM.08G005930, Soltu.DM.06G026850, Soltu.DM.03G019110, Soltu.DM.03G019040, Soltu.DM.04G037160, Soltu.DM.03G019070, Soltu.DM.03G019080, Soltu.DM.05G009750
